CTP biosynthesis via de novo pathway in Aggregatimonas sangjinii

Class: Pyrimidine metabolism. Proteins placed by automatic annotation (unreviewed entries).

Sub-pathway: UDP from UMP (UMPK route)
Step 1 of 1: UMP kinase (EC 2.7.4.22). Genes: pyrH (FGM00_14480, A0A5B7SRS2)
  UMP + ATP = UDP + ADP [RHEA:24400]

Sub-pathway: CTP from UDP
Step 2 of 2: CTP synthase (glutamine hydrolyzing) (EC 6.3.4.2). Genes: pyrG (FGM00_03870, A0A5B7SQN9)
  UTP + L-glutamine + ATP + H2O = CTP + L-glutamate + ADP + phosphate + 2 H(+) [RHEA:26426]
  L-glutamine + H2O = L-glutamate + NH4(+) [RHEA:15889]
  UTP + NH4(+) + ATP = CTP + ADP + phosphate + 2 H(+) [RHEA:16597]
